Lipid metabolism > galactolipid and sulfolipid biosynthesis > UDP-sulfoquinovose:DAG sulfoquinovosyltransferase
Prasinoderma coloniale, MapMan bin assignment (PLAZA 5.0)

Identifier: 5.3.7
Parent bin: Lipid metabolism > galactolipid and sulfolipid biosynthesis

Genes assigned to this bin (1):
- PRCOL_00001337
